Sterol regulatory element-binding proteins (SREBP) signaling
Rattus norvegicus pathway, WikiPathways WP1982
This pathway was inferred from Homo sapiens pathway WP1982.gpml (WP1982_r137619) with a 93.0% conversion rate.
Classified as: obsolete hypercholesterolemia; sterol regulatory element-binding protein signaling pathway; hepatocyte; fatty acid biosynthetic pathway; cholesterol biosynthetic pathway

Sterol regulatory element-binding proteins (SREBPs) are membrane-bound proteins that act as transcription factors. They regulate lipid, especially cholesterol, biosynthesis and uptake at a transcriptional level to maintain cellular lipid homeostasis. In addition, SREBP appears to be involved in a variety of other cellular processes. This pathway of SREBP focuses on the regulation of lipid metabolism by SREBP. The data on which this pathway is based, is derived from a variety of in vitro and in vivo studies using different species, including mouse, rat, hamster and human. 
This pathway served as the basis for a review about SREBP that was published in Genes and Nutrition: PubMed.

Proteins on this pathway have targeted assays available via the CPTAC Assay Portal.

Interactions:
- AABR07060293.1 (LOC120102490) leads to degradation (stimulated by Ins2, UFAs; catalysed by Amfr)
- Scap [ER] binds Scap:Srebf2:Srebf1 complex
- Scap:Srebf2:Srebf1 complex binds AABR07060293.1 (LOC120102490):Scap:Insig2:Srebf2:Srebf1 complex (stimulated by Cholesterol; PMID 10889017, 15452130)
- Scap:Srebf2:Srebf1 complex binds Sar1a:Scap:Srebf2:Srebf1:SAR1B complex (inhibited by Rnf139)
- Sar1a:Scap:Srebf2:Srebf1:SAR1B complex binds SEC13 (Sec13-ps2):Sec23a:Sec23b:Sec24a:Sec24b:SEC24C:Sec24d:Sar1a:Scap:Srebf2:Srebf1:SAR1B:Sec31a:Sec31b complex
- SEC13 (Sec13-ps2):Sec23a:Sec23b:Sec24a:Sec24b:SEC24C:Sec24d:Sar1a:Scap:Srebf2:Srebf1:SAR1B:Sec31a:Sec31b complex leads to COPII coated vesicle (stimulated by Akt1, Glutamine)
- COPII coated vesicle leads to Scap:Srebf2:Srebf1 complex
- Scap:Srebf2:Srebf1 complex cleaves Srebf1 (inhibited by Fgf21 [nucleus], PUFAs; stimulated by Mtor, Glutamine; catalysed by Mbtps2 (Yy2) [golgi], Mbtps1 [golgi]; PMID 10500120)
- Srebf1 binds Srebf1 [nucleus] (stimulated by Kpnb1)
- Srebf1 binds Srebf2 [nucleus]
- Srebf1 [nucleus] modifies degradation (stimulated by Gsk3a, Lpin1, AABR07035338.1 (Cdk8))
- (Sec23a, Sec23b, Sec24a, Sec24b, SEC24C, Sec24d) binds SEC13 (Sec13-ps2):Sec23a:Sec23b:Sec24a:Sec24b:SEC24C:Sec24d:Sar1a:Scap:Srebf2:Srebf1:SAR1B:Sec31a:Sec31b complex
- Rnf139 leads to degradation (stimulated by Cholesterol)
- Oxysterols [ER] stimulates Nr1h2 [nucleus]
- (SEC13 (Sec13-ps2), Sec31a, Sec31b) binds SEC13 (Sec13-ps2):Sec23a:Sec23b:Sec24a:Sec24b:SEC24C:Sec24d:Sar1a:Scap:Srebf2:Srebf1:SAR1B:Sec31a:Sec31b complex
- (Sar1a, SAR1B) binds Sar1a:Scap:Srebf2:Srebf1:SAR1B complex
- Prkaca inhibits Nr1h2 [nucleus]
- Ins2 stimulates AABR07035338.1 (Cdk8) (dashed line)
- Ins2 stimulates Pik3ca
- Pik3ca stimulates Akt1
- Akt1 inhibits Gsk3a
- Akt1 stimulates Mtor
- Mtor stimulates Nr1h2 [nucleus] (dashed line)
- Mtor inhibits Lpin1
- Rbp4 stimulates Ppargc1b [nucleus]
- Glutamine stimulates Sp1 [nucleus] (dashed line)
- Lipogenic enzymes -- (Acaca, Gpam, Fasn, AABR07036498.1 (LOC102553848), Acly, Mdh1, Pparg, Acss1, Scd2) + Fatty acid synthesis
- Srebf1 [nucleus] leads to (Srebf2, Srebf1) (stimulated by Sirt1, Nr1h2 [nucleus], Glucose; inhibited by Fgf21 [nucleus])
- (Srebf2, Srebf1) binds Scap:Srebf2:Srebf1 complex
- (Srebf2, Srebf1) -- Srebf2 [nucleus]
- miRNA33b [nucleus] inhibits Fatty acid degradation
- miRNA33b [nucleus] inhibits Cholesterol efflux
- AABR07060293.1 (LOC120102490) [nucleus] leads to (AABR07060293.1 (LOC120102490), Insig2)
- (AABR07060293.1 (LOC120102490), Insig2) binds AABR07060293.1 (LOC120102490):Scap:Insig2:Srebf2:Srebf1 complex (stimulated by Oxysterols [ER])
- Atf6 [nucleus] inhibits Srebf2 [nucleus]
- Cholesterogenic enzymes leads to Cholesterol synthesis (with (Hmgcr, Lss (Spatc1l), Hmgcs1, Mvd, Idi1, FDPS, Fdft1, Sqle, CYP51A1))
- Cholesterol synthesis leads to Cholesterol
- Lipoprotein metabolism leads to Cholesterol uptake (with (Lpl, Ldlr, Scarb1))
- Cholesterol uptake leads to Cholesterol
- Sirt1 inhibits Srebf1
- Sirt1 stimulates AMPK (Prkaa2, Prkag2, Prkag3, Prkab2, Prkaa1, Prkab1, Prkag1); AMPK (Prkaa2, Prkag2, Prkag3, Prkab2, Prkaa1, Prkab1, Prkag1) stimulates Sirt1
- AMPK (Prkaa2, Prkag2, Prkag3, Prkab2, Prkaa1, Prkab1, Prkag1) inhibits Srebf1
- Mir33 [nucleus] inhibits Cholesterol efflux
- Insig2 [nucleus] leads to (AABR07060293.1 (LOC120102490), Insig2)
- Cofactor [nucleus] -- Cofactor [nucleus]
- SRE [nucleus] -- SRE [nucleus]
- SRE [nucleus] -> Gene [nucleus] (transcription/translation)
- Gene [nucleus] -- Gene [nucleus]
- SRE [nucleus] -> Cholesterogenic enzymes; Lipoprotein metabolism (Mir33, Insig2, Srebf2) (transcription/translation)

Also drawn, without a connecting line: (Nfya, Creb1, Sp1, Yy1, Med15)

Genes and proteins (70): Prkaca, Scap, Cdk8, Ins2, Prkaa2, Camp, Prkag2, Akt1, Amfr, Prkag3, Kpnb1, Srebf2, Pik3ca, LOC120102490, Lpin1, Nr1h2, Nfya, Prkab2, Rnf139, Srebf1, Atf6, Prkaa1, Mbtps1, Fgf21, Gsk3a, Prkab1, Rbp4, Mir33, Prkag1, Mtor, Hmgcr, Sirt1, Insig2, Sar1a, Sar1b, Sec23a, Sec23b, Sec24a, Sec24b, Sec24c, Sec24d, Sec13-ps2, Sec31a, Sec31b, Yy2, Creb1, Sp1, Yy1, Ppargc1b, Med15, Spatc1l, Hmgcs1, Mvd, Idi1, Fdps, Fdft1, Sqle, Cyp51, Lpl, Ldlr, Scarb1, Acaca, Gpam, Fasn, LOC102553848, Acly, Mdh1, Pparg, Acss1, Scd2

Metabolites: Glucose (HMDB0000122), PUFAs (CHEBI:26208), Cholesterol (HMDB0000067), UFAs (CHEBI:26208), Glutamine (HMDB0000641), Oxysterols (CHEBI:53030)

Diagram labels: Legend; Stimulation; Inhibition; Catalysis; Cleavage; Transcription-Translation; Up regulation; Exact mechanism unknown; Positive effect; Negative effect; Nucleus; Golgi
Notes on components:
- PUFAs: Inhibition of SREBP1 processing
- Med15: activator recruited cofactor (ARC)-mediator activator complex
Literature for components:
- Scap: PMID 11358865
- AABR07035338.1 (Cdk8): PMID 22684109
- Ins2: PMID 19158095, 19759400
- Glucose: PMID 22031849, 21240525
- PUFAs: PMID 20145241
- Akt1: PMID 20117946
- Amfr: PMID 17043353
- Kpnb1: PMID 10397761
- UFAs: PMID 18835813
- Glutamine: PMID 21696544
- miRNA33b: PMID 22436747
- Lpin1: PMID 21816276
- Nr1h2: PMID 15266058, 16831124
- Oxysterols: PMID 17428920
- Rnf139: PMID 19706601
- Atf6: PMID 14765107
- Mbtps1: PMID 9488713
- Fgf21: PMID 21664250
- Gsk3a: PMID 19126544
- Rbp4: PMID 23300015
- Mir33: PMID 22436747
- Mtor: PMID 20670887, 22927400
- Sirt1: PMID 20817729, 20103737, 20595232
- Srebf1: PMID 8402897, 22154484
- Mbtps2 (Yy2): PMID 10805775
- Sp1: PMID 11591434
- Yy1: PMID 10318878, 10224053
- Ppargc1b: PMID 15680331
- Med15: PMID 16799563
- Sirt1: PMID 22984430
References:
- Xia M et al. (2013) Retinol binding protein 4 stimulates hepatic SREBP-1 and increases lipogenesis through PGC-1beta-dependent pathway. Hepatology. PMID 23300015
- Ye J et al. (2000) Asparagine-proline sequence within membrane-spanning segment of SREBP triggers intramembrane cleavage by site-2 protease. Proc Natl Acad Sci U S A. PMID 10805775
- Yokoyama C et al. (1993) SREBP-1, a basic-helix-loop-helix-leucine zipper protein that controls transcription of the low density lipoprotein receptor gene. Cell. PMID 8402897
- Engelking LJ et al. (2004) Overexpression of Insig-1 in the livers of transgenic mice inhibits SREBP processing and reduces insulin-stimulated lipogenesis. J Clin Invest. PMID 15085196
- Sakai J et al. (1998) Cleavage of sterol regulatory element-binding proteins (SREBPs) at site-1 requires interaction with SREBP cleavage-activating protein. Evidence from in vivo competition studies. J Biol Chem. PMID 9488713
- Brown MS et al. (1999) A proteolytic pathway that controls the cholesterol content of membranes, cells, and blood. Proc Natl Acad Sci U S A. PMID 10500120
- Sun LP et al. (2005) Insig required for sterol-mediated inhibition of Scap/SREBP binding to COPII proteins in vitro. J Biol Chem. PMID 15899885
- Takeuchi Y et al. (2010) Polyunsaturated fatty acids selectively suppress sterol regulatory element-binding protein-1 through proteolytic processing and autoloop regulatory circuit. J Biol Chem. PMID 20145241
- Ponugoti B et al. (2010) SIRT1 deacetylates and inhibits SREBP-1C activity in regulation of hepatic lipid metabolism. J Biol Chem. PMID 20817729
- Inoue J et al. (2011) Glutamine stimulates the gene expression and processing of sterol regulatory element binding proteins, thereby increasing the expression of their target genes. FEBS J. PMID 21696544
- Lee JN et al. (2006) Sterol-regulated degradation of Insig-1 mediated by the membrane-bound ubiquitin ligase gp78. J Biol Chem. PMID 17043353
- Walker AK et al. (2010) Conserved role of SIRT1 orthologs in fasting-dependent inhibition of the lipid/cholesterol regulator SREBP. Genes Dev. PMID 20595232
- Yang F et al. (2006) An ARC/Mediator subunit required for SREBP control of cholesterol and lipid homeostasis. Nature. PMID 16799563
- Ericsson J et al. (1999) YY1 is a negative regulator of transcription of three sterol regulatory element-binding protein-responsive genes. J Biol Chem. PMID 10318878
- Düvel K et al. (2010) Activation of a metabolic gene regulatory network downstream of mTOR complex 1. Mol Cell. PMID 20670887
- Shimano H (2001) Sterol regulatory element-binding proteins (SREBPs): transcriptional regulators of lipid synthetic genes. Prog Lipid Res. PMID 11591434
- Lin J et al. (2005) Hyperlipidemic effects of dietary saturated fats mediated through PGC-1beta coactivation of SREBP. Cell. PMID 15680331
- Bennett MK et al. (1999) Co-stimulation of promoter for low density lipoprotein receptor gene by sterol regulatory element-binding protein and Sp1 is specifically disrupted by the yin yang 1 protein. J Biol Chem. PMID 10224053
- Jeon TI et al. (2012) SREBPs: metabolic integrators in physiology and metabolism. Trends Endocrinol Metab. PMID 22154484
- Hao J et al. (2011) PI3K/Akt pathway mediates high glucose-induced lipogenesis and extracellular matrix accumulation in HKC cells through regulation of SREBP-1 and TGF-خ²1. Histochem Cell Biol. PMID 21240525
- Krycer JR et al. (2010) The Akt-SREBP nexus: cell signaling meets lipid metabolism. Trends Endocrinol Metab. PMID 20117946
- Ruderman NB et al. (2010) AMPK and SIRT1: a long-standing partnership? Am J Physiol Endocrinol Metab. PMID 20103737
- Uttarwar L et al. (2011) SREBP-1 Activation by Glucose Mediates TGFخ² Upregulation in Mesangial Cells. Am J Physiol Renal Physiol. PMID 22031849
- Radhakrishnan A et al. (2000) Chemical activity of cholesterol in membranes. Biochemistry. PMID 10889017
- Owen JL et al. (2012) Insulin stimulation of SREBP-1c processing in transgenic rat hepatocytes requires p70 S6-kinase. Proc Natl Acad Sci U S A. PMID 22927400
- Lee JN et al. (2008) Unsaturated fatty acids inhibit proteasomal degradation of Insig-1 at a postubiquitination step. J Biol Chem. PMID 18835813
- Yellaturu CR et al. (2009) Insulin enhances the biogenesis of nuclear sterol regulatory element-binding protein (SREBP)-1c by posttranscriptional down-regulation of Insig-2A and its dissociation from SREBP cleavage-activating protein (SCAP).SREBP-1c complex. J Biol Chem. PMID 19759400
- Dif N et al. (2006) Insulin activates human sterol-regulatory-element-binding protein-1c (SREBP-1c) promoter through SRE motifs. Biochem J. PMID 16831124
- Radhakrishnan A et al. (2007) Sterol-regulated transport of SREBPs from endoplasmic reticulum to Golgi: oxysterols block transport by binding to Insig. Proc Natl Acad Sci U S A. PMID 17428920
- Matsuda M et al. (2001) SREBP cleavage-activating protein (SCAP) is required for increased lipid synthesis in liver induced by cholesterol deprivation and insulin elevation. Genes Dev. PMID 11358865
- Peterson TR et al. (2011) mTOR complex 1 regulates lipin 1 localization to control the SREBP pathway. Cell. PMID 21816276
- Daemen S et al. (2013) A pathway approach to investigate the function and regulation of SREBPs. Genes Nutr. PMID 23516131
- Zhang Y et al. (2011) The link between fibroblast growth factor 21 and sterol regulatory element binding protein 1c during lipogenesis in hepatocytes. Mol Cell Endocrinol. PMID 21664250
- Zhao X et al. (2012) Regulation of lipogenesis by cyclin-dependent kinase 8-mediated control of SREBP-1. J Clin Invest. PMID 22684109
- Sato R (2010) Sterol metabolism and SREBP activation. Arch Biochem Biophys. PMID 20541520
- Adams CM et al. (2004) Cholesterol and 25-hydroxycholesterol inhibit activation of SREBPs by different mechanisms, both involving SCAP and Insigs. J Biol Chem. PMID 15452130
- Li Y et al. (2011) AMPK phosphorylates and inhibits SREBP activity to attenuate hepatic steatosis and atherosclerosis in diet-induced insulin-resistant mice. Cell Metab. PMID 21459323
- Chen G et al. (2004) Central role for liver X receptor in insulin-mediated activation of Srebp-1c transcription and stimulation of fatty acid synthesis in liver. Proc Natl Acad Sci U S A. PMID 15266058
- Rottiers V et al. (2012) MicroRNAs in metabolism and metabolic disorders. Nat Rev Mol Cell Biol. PMID 22436747
- Gong Y et al. (2006) Sterol-regulated ubiquitination and degradation of Insig-1 creates a convergent mechanism for feedback control of cholesterol synthesis and uptake. Cell Metab. PMID 16399501
- Bengoechea-Alonso MT et al. (2009) A phosphorylation cascade controls the degradation of active SREBP1. J Biol Chem. PMID 19126544
- Yamamoto T et al. (2007) Protein kinase A suppresses sterol regulatory element-binding protein-1C expression via phosphorylation of liver X receptor in the liver. J Biol Chem. PMID 17296605
- Irisawa M et al. (2009) The sterol-sensing endoplasmic reticulum (ER) membrane protein TRC8 hampers ER to Golgi transport of sterol regulatory element-binding protein-2 (SREBP-2)/SREBP cleavage-activated protein and reduces SREBP-2 cleavage. J Biol Chem. PMID 19706601
- Nagoshi E et al. (1999) Nuclear import of sterol regulatory element-binding protein-2, a basic helix-loop-helix-leucine zipper (bHLH-Zip)-containing transcription factor, occurs through the direct interaction of importin beta with HLH-Zip. Mol Biol Cell. PMID 10397761
- Zeng L et al. . PMID 14765107
- Yellaturu CR et al. (2009) Insulin enhances post-translational processing of nascent SREBP-1c by promoting its phosphorylation and association with COPII vesicles. J Biol Chem. PMID 19158095
- Defour A et al. (2012) Sirtuin 1 regulates SREBP-1c expression in a LXR-dependent manner in skeletal muscle. PLoS One. PMID 22984430